# Nucleocytoplasmic transport - Metarhizium brunneum
KEGG pathway mbrn03013
Organism: Metarhizium brunneum (Eukaryotes > Fungi > Ascomycetes > Sordariomycetes)
Derived from the reference map by orthology, which does not show that the pathway is active here.
Class: Genetic Information Processing > Translation

Genes
* TEF (26245545): elongation factor 1-alpha [K03231]
* NMD3 (26237678): 60S ribosomal export protein NMD3 [K07562]
* GSP1 (26240963): GTP-binding nuclear protein Ran [K07936]
* MLP1 (26239508): nucleoprotein TPR [K09291]
* hus5 (26238875): ubiquitin-conjugating enzyme E2 I [K10577]
* SUB2 (26245606): ATP-dependent RNA helicase UAP56/SUB2 [K12812; EC 5.6.2.7]
* Y14 (26237323): RNA-binding protein 8A [K12876]
* MAGO2 (26243226): protein mago nashi [K12877]
* THO1 (26244832): THO complex subunit 1 [K12878]
* tho2 (26242101): THO complex subunit 2 [K12879]
* THO3 (26243321): THO complex subunit 3 [K12880]
* alyref (26238695): THO complex subunit 4 [K12881]
* mlo3 (26241896): THO complex subunit 4 [K12881]
* cbc1 (26247328): nuclear cap-binding protein subunit 1 [K12882]
* Cbp20 (26244987): nuclear cap-binding protein subunit 2 [K12883]
* FAL1 (26244494): ATP-dependent RNA helicase [K13025; EC 5.6.2.7]
* SRRM1 (26240965): serine/arginine repetitive matrix protein 1 [K13171]
* thoc5-a (26240940): THO complex subunit 5 [K13174]
* SEC13 (26239616): protein transport protein SEC13 [K14004]
* MEX67 (26240646): nuclear RNA export factor [K14284]
* G6M90_00g019700 (26238016): NTF2-related export protein 1/2 [K14285]
* LOS1 (26238351): exportin-T [K14288]
* MSN5 (26240176): exportin-5 [K14289]
* xpo1 (26241927): exportin-1 [K14290]
* kap95 (26244701): importin subunit beta-1 [K14293]
* G6M90_00g098910 (26240879): partner of Y14 and mago [K14294]
* NUP145 (26239862): nuclear pore complex protein Nup98-Nup96 [K14297]
* GLE2 (26241411): mRNA export factor [K14298]
* SEH1 (26237787): nucleoporin SEH1 [K14299]
* NUP133 (26241574): nuclear pore complex protein Nup133 [K14300]
* NUP84 (26243288): nuclear pore complex protein Nup107 [K14301]
* NSP1 (26238723): nuclear pore complex protein Nup62 [K14306]
* NUP49 (26241755): nucleoporin p58/p45 [K14307]
* NUP57 (26244182): nuclear pore complex protein Nup54 [K14308]
* NIC96 (26239408): nuclear pore complex protein Nup93 [K14309]
* NUP192 (26244955): nuclear pore complex protein Nup205 [K14310]
* NUP188 (26244929): nuclear pore complex protein Nup188 [K14311]
* NUP170 (26242112): nuclear pore complex protein Nup155 [K14312]
* NDC1 (26241863): nucleoporin NDC1 [K14315]
* rna1 (26240661): Ran GTPase-activating protein 1 [K14319]
* rnps1-a (26244688): RNA-binding protein with serine-rich domain 1 [K14325]
* RENT1 (26238870): regulator of nonsense transcripts 1 [K14326; EC 5.6.2.5, 5.6.2.3]
* UPF2 (26239198): regulator of nonsense transcripts 2 [K14327]
* UPF3 (26244130): regulator of nonsense transcripts 3 [K14328]
* kapA (26241074): importin subunit alpha-6/7 [K15042]
* G6M90_00g022250 (26237773): transportin-3 [K15436]
* CSE1 (26243473): exportin-2 (importin alpha re-exporter) [K18423]
* DBP5 (26241480): ATP-dependent RNA helicase DDX19/DBP5 [K18655; EC 5.6.2.7]
* GLE1 (26245077): nucleoporin GLE1 [K18723]
* POM34 (26243402): nucleoporin POM34 [K18724]
* POM152 (26240193): nucleoporin POM152 [K18725]
* kap104 (26246031): transportin-1 [K18752]
* G6M90_00g035810 (26239539): importin-4 [K20221]
* sal3 (26240123): importin-5 [K20222]
* G6M90_00g089200 (26245447): importin-7 [K20223]
* kap114 (26238349): importin-9 [K20224]
* POM33 (26241990): transmembrane protein 33 [K20724]
* ELYS (26240385): protein ELYS [K25129]
* KAP120 (26237512): importin-11 [K25201]
